AGORA2 Bifidobacterium boum DSM 20432: Inositol phosphate metabolism
Organism: Bifidobacterium boum DSM 20432
4 reactions and 2 genes.

1. Myo-inositol-1-phosphate isomerase, EC 5.5.1.4
   1D-myo-inositol 1-phosphate(2-) <=> D-Glucose 6-phosphate  (cytosol)
   Genes: g.239935.CDS.484

2. Myo-Inositol 1-Phosphatase, EC 3.1.3.25
   Water + 1D-myo-inositol 1-phosphate(2-) => myo-inositol + hydrogenphosphate  (cytosol)
   Genes: g.239935.CDS.1325

3. Myo-Inositol 3-Phosphatase, EC 3.1.3.25
   Water + 1D-myo-inositol 3-phosphate(2-) => myo-inositol + hydrogenphosphate  (cytosol)
   Genes: g.239935.CDS.1325

4. Myo-Inositol 4-Phosphatase, EC 3.1.3.25
   Water + 1D-myo-inositol 4-phosphate(2-) => myo-inositol + hydrogenphosphate  (cytosol)
   Genes: g.239935.CDS.1325

Genes: g.239935.CDS.484, g.239935.CDS.1325